Energy Metabolism in Litorimicrobium taeanense DSM 22007
Subsystem of EMBL GEMs Litorimicrobium taeanense DSM 22007, a genome-scale metabolic model of Litorimicrobium taeanense DSM 22007. It holds 3 reactions and 1 gene.
The model file names no subsystems; reactions are grouped by the subsystem or pathway that their identifiers have in BiGG, VMH, KEGG or MetaCyc, so a group may be only a fragment of its pathway.

- 4 H+ [cytosol] + 0.5 O2 [cytosol] + 2 Ferrocytochrome C [cytosol] → H2O [cytosol] + 2 H+ [periplasm] + 2 Ferricytochrome c [cytosol]. Cytochrome-c oxidase (2 protons translocated) periplasm (EC 1.9.3.1), no gene assigned.
- Ferrocytochrome c C42H53FeN8O6S2 + Ferricytochrome c ⇌ Ferricytochrome b + Ferrocytochrome C in the cytosol. Cytochrome b Cytochrome c electron transfer, encoded by WP_090269042.1.
- Menaquinol 8 [cytosol] + 2 Ferricytochrome b [cytosol] → Menaquinone 8 [cytosol] + 2 H+ [periplasm] + 2 Ferrocytochrome c C42H53FeN8O6S2 [cytosol]. Cytochrome b Menaquinone oxidoreductase, no gene assigned.